1 > 3 > 8
Solanum tuberosum, MapMan bin assignment (Mercator4 v7, UniTato)

Identifier: 1.3.8
Parent bin: Photosynthesis > photorespiration

Genes assigned to this bin (1):
- Soltu.DM.08G022080
